Tetrahydrobiopterin biosynthesis in Molothrus ater

Class: Cofactor biosynthesis. Proteins placed by automatic annotation (unreviewed entries).

Other members. Genes: Pts (MOLATE_R07791, A0A7L3VKN8)
